Aminoacyl-tRNA biosynthesis - Parasedimentitalea marina
KEGG pathway sedi00970
Organism: Parasedimentitalea marina (Prokaryotes > Bacteria > Alphaproteobacteria > Parasedimentitalea)
Genes are placed on KEGG's reference pathway by orthology. The organism may not use every step.
Class: Genetic Information Processing > Translation

[Reactions]
* L-Tyrosine => L-Tyrosyl-tRNA(Tyr). ATP + L-Tyrosine + tRNA(Tyr) <=> AMP + Diphosphate + L-Tyrosyl-tRNA(Tyr) (R02918, EC 6.1.1.1). Catalysed by tyrosyl-tRNA synthetase: EBB79_09455.
* L-Alanine => L-Alanyl-tRNA. ATP + L-Alanine + tRNA(Ala) <=> AMP + Diphosphate + L-Alanyl-tRNA (R03038, EC 6.1.1.7). Catalysed by alanyl-tRNA synthetase: EBB79_10315.
* L-Arginine => L-Arginyl-tRNA(Arg). ATP + L-Arginine + tRNA(Arg) <=> AMP + Diphosphate + L-Arginyl-tRNA(Arg) (R03646, EC 6.1.1.19). Catalysed by arginyl-tRNA synthetase: EBB79_12555.
* L-Asparaginyl-tRNA(Asn) => L-Aspartyl-tRNA(Asn). L-Asparaginyl-tRNA(Asn) + L-Glutamate + Orthophosphate + ADP <=> L-Aspartyl-tRNA(Asn) + L-Glutamine + ATP + H2O (R04212, EC 6.3.5.6). Catalysed by aspartyl-tRNA(Asn)/glutamyl-tRNA(Gln) amidotransferase subunit A: gatA (EBB79_14080), EBB79_19510; aspartyl-tRNA(Asn)/glutamyl-tRNA(Gln) amidotransferase subunit B: EBB79_06315; aspartyl-tRNA(Asn)/glutamyl-tRNA(Gln) amidotransferase subunit C: gatC (EBB79_14085).
* Glutaminyl-tRNA => L-Glutamyl-tRNA(Gln). Glutaminyl-tRNA + L-Glutamate + Orthophosphate + ADP <=> L-Glutamyl-tRNA(Gln) + L-Glutamine + ATP + H2O (R03905, EC 6.3.5.7). Catalysed by aspartyl-tRNA(Asn)/glutamyl-tRNA(Gln) amidotransferase subunit A: gatA, EBB79_19510; aspartyl-tRNA(Asn)/glutamyl-tRNA(Gln) amidotransferase subunit B: EBB79_06315; aspartyl-tRNA(Asn)/glutamyl-tRNA(Gln) amidotransferase subunit C: gatC.
* Glycine => Glycyl-tRNA(Gly). ATP + Glycine + tRNA(Gly) <=> AMP + Diphosphate + Glycyl-tRNA(Gly) (R03654, EC 6.1.1.14). Catalysed by glycyl-tRNA synthetase alpha chain: EBB79_04555; glycyl-tRNA synthetase beta chain: EBB79_04570.
* L-Histidine => L-Histidyl-tRNA(His). ATP + L-Histidine + tRNA(His) <=> AMP + Diphosphate + L-Histidyl-tRNA(His) (R03655, EC 6.1.1.21). Catalysed by histidyl-tRNA synthetase: EBB79_17290.
* L-Isoleucine => L-Isoleucyl-tRNA(Ile). ATP + L-Isoleucine + tRNA(Ile) <=> AMP + Diphosphate + L-Isoleucyl-tRNA(Ile) (R03656, EC 6.1.1.5). Catalysed by isoleucyl-tRNA synthetase: EBB79_04125.
* L-Leucine => L-Leucyl-tRNA. ATP + L-Leucine + tRNA(Leu) <=> AMP + Diphosphate + L-Leucyl-tRNA (R03657, EC 6.1.1.4). Catalysed by leucyl-tRNA synthetase: EBB79_19580.
* L-Lysine => L-Lysyl-tRNA. ATP + L-Lysine + tRNA(Lys) <=> AMP + Diphosphate + L-Lysyl-tRNA (R03658, EC 6.1.1.6). Catalysed by lysyl-tRNA synthetase, class I: EBB79_17490.
* L-Methionine => L-Methionyl-tRNA. ATP + L-Methionine + tRNA(Met) <=> AMP + Diphosphate + L-Methionyl-tRNA (R03659, EC 6.1.1.10). Catalysed by methionyl-tRNA synthetase: EBB79_05520.
* L-Methionyl-tRNA + 10-Formyltetrahydrofolate <=> Tetrahydrofolate + N-Formylmethionyl-tRNA (R03940, EC 2.1.2.9). Catalysed by methionyl-tRNA formyltransferase: EBB79_00995.
* L-Phenylalanine => L-Phenylalanyl-tRNA(Phe). ATP + L-Phenylalanine + tRNA(Phe) <=> AMP + Diphosphate + L-Phenylalanyl-tRNA(Phe) (R03660, EC 6.1.1.20). Catalysed by phenylalanyl-tRNA synthetase alpha chain: EBB79_18365; phenylalanyl-tRNA synthetase beta chain: EBB79_18355.
* L-Proline => L-Prolyl-tRNA(Pro). ATP + L-Proline + tRNA(Pro) <=> AMP + Diphosphate + L-Prolyl-tRNA(Pro) (R03661, EC 6.1.1.15). Catalysed by prolyl-tRNA synthetase: EBB79_13780.
* L-Serine => L-Seryl-tRNA(Ser). ATP + L-Serine + tRNA(Ser) <=> AMP + Diphosphate + L-Seryl-tRNA(Ser) (R03662, EC 6.1.1.11). Catalysed by seryl-tRNA synthetase: EBB79_15250.
* L-Threonine => L-Threonyl-tRNA(Thr). ATP + L-Threonine + tRNA(Thr) <=> AMP + Diphosphate + L-Threonyl-tRNA(Thr) (R03663, EC 6.1.1.3). Catalysed by threonyl-tRNA synthetase: thrS (EBB79_13640).
* L-Tryptophan => L-Tryptophanyl-tRNA(Trp). ATP + L-Tryptophan + tRNA(Trp) <=> AMP + Diphosphate + L-Tryptophanyl-tRNA(Trp) (R03664, EC 6.1.1.2). Catalysed by tryptophanyl-tRNA synthetase: trpS (EBB79_17790).
* L-Valine => L-Valyl-tRNA(Val). ATP + L-Valine + tRNA(Val) <=> AMP + Diphosphate + L-Valyl-tRNA(Val) (R03665, EC 6.1.1.9). Catalysed by valyl-tRNA synthetase: EBB79_13505.
* L-Aspartate => L-Aspartyl-tRNA(Asp). tRNA(Asp) + L-Aspartate + ATP <=> L-Aspartyl-tRNA(Asp) + Diphosphate + AMP (R05577, EC 6.1.1.12). Catalysed by aspartyl-tRNA synthetase: aspS (EBB79_15800).
* L-Glutamate => L-Glutamyl-tRNA(Glu). tRNA(Glu) + L-Glutamate + ATP <=> L-Glutamyl-tRNA(Glu) + Diphosphate + AMP (R05578, EC 6.1.1.17). Catalysed by glutamyl-tRNA synthetase: EBB79_09830, EBB79_17600.
* L-Serine => L-Seryl-tRNA(Sec). ATP + L-Serine + tRNA(Sec) <=> AMP + Diphosphate + L-Seryl-tRNA(Sec) (R08218, EC 6.1.1.11). Catalysed by seryl-tRNA synthetase: EBB79_15250.

[Other genes on the map]
* EBB79_01705: tRNA-Ala [K14218]
* EBB79_16435: tRNA-Ala [K14218]
* EBB79_17185: tRNA-Ala [K14218]
* EBB79_18045: tRNA-Ala [K14218]
* EBB79_18500: tRNA-Ala [K14218]
* EBB79_19005: tRNA-Ala [K14218]
* EBB79_01595: tRNA-Arg [K14219]
* EBB79_01630: tRNA-Arg [K14219]
* EBB79_04055: tRNA-Arg [K14219]
* EBB79_10695: tRNA-Arg [K14219]
* EBB79_19880: tRNA-Arg [K14219]
* EBB79_09235: tRNA-Asn [K14220]
* EBB79_12360: tRNA-Asn [K14220]
* EBB79_07860: tRNA-Asp [K14221]
* EBB79_07865: tRNA-Asp [K14221]
* EBB79_07870: tRNA-Asp [K14221]
* EBB79_14800: tRNA-Cys [K14222]
* EBB79_02830: tRNA-Gln [K14223]
* EBB79_05680: tRNA-Glu [K14224]
* EBB79_05685: tRNA-Glu [K14224]
* EBB79_06055: tRNA-Gly [K14225]
* EBB79_06060: tRNA-Gly [K14225]
* EBB79_06075: tRNA-Gly [K14225]
* EBB79_10275: tRNA-Gly [K14225]
* EBB79_14405: tRNA-Gly [K14225]
* EBB79_14570: tRNA-His [K14226]
* EBB79_01710: tRNA-Ile [K14227]
* EBB79_16430: tRNA-Ile [K14227]
* EBB79_17180: tRNA-Ile [K14227]
* EBB79_18040: tRNA-Ile [K14227]
* EBB79_19000: tRNA-Ile [K14227]
* EBB79_11975: tRNA-Leu [K14228]
* EBB79_13440: tRNA-Leu [K14228]
* EBB79_15090: tRNA-Leu [K14228]
* EBB79_16730: tRNA-Leu [K14228]
* EBB79_20225: tRNA-Leu [K14228]
* EBB79_20230: tRNA-Leu [K14228]
* EBB79_19985: tRNA-Lys [K14229]
* EBB79_01725: tRNA-Met [K14230]
* EBB79_01730: tRNA-Met [K14230]
* EBB79_08285: tRNA-Met [K14230]
* EBB79_11755: tRNA-Met [K14230]
* EBB79_16410: tRNA-Met [K14230]
* EBB79_16415: tRNA-Met [K14230]
* EBB79_17155: tRNA-Met [K14230]
* EBB79_17160: tRNA-Met [K14230]
* EBB79_17165: tRNA-Met [K14230]
* EBB79_17835: tRNA-Met [K14230]
* EBB79_18015: tRNA-Met [K14230]
* EBB79_18020: tRNA-Met [K14230]
* EBB79_18025: tRNA-Met [K14230]
* EBB79_18980: tRNA-Met [K14230]
* EBB79_18985: tRNA-Met [K14230]
* EBB79_02900: tRNA-Phe [K14231]
* EBB79_00510: tRNA-Pro [K14232]
* EBB79_09390: tRNA-Pro [K14232]
* EBB79_09930: tRNA-Pro [K14232]
* EBB79_03935: tRNA-Ser [K14233]
* EBB79_04950: tRNA-Ser [K14233]
* EBB79_10460: tRNA-Ser [K14233]
* EBB79_11550: tRNA-Ser [K14233]
* EBB79_02840: tRNA-Thr [K14234]
* EBB79_07180: tRNA-Thr [K14234]
* EBB79_20870: tRNA-Thr [K14234]
* EBB79_17865: tRNA-Trp [K14235]
* EBB79_11195: tRNA-Val [K14237]
* EBB79_19090: tRNA-Val [K14237]
